Organism: Rodentibacter genomosp. 2. Proteins placed by automatic annotation (unreviewed entries).

Member: cysteine desulfurase (EC 2.8.1.7). Genes: iscS (BKK55_05000, A0A1V3JLF0)
  (sulfur carrier)-H + L-cysteine = (sulfur carrier)-SH + L-alanine [RHEA:43892]

Pathway: iron-sulfur cluster biosynthesis (cofactor biosynthesis) in Rodentibacter genomosp. 2.
